Phosphotransferase system (PTS) - Dactylosporangium aurantiacum
KEGG pathway daur02060
Organism: Dactylosporangium aurantiacum (Prokaryotes > Bacteria > Actinomycetota > Dactylosporangium)
Projected from a reference pathway through KEGG orthologs, so not all of it need apply to this organism.
Class: Environmental Information Processing > Membrane transport

The phosphoenolpyruvate (PEP)-dependent phosphotransferase system (PTS) is a major mechanism used by bacteria for uptake of carbohydrates, particularly hexoses, hexitols, and disaccharides, where the source of energy is from PEP. The PTS consists of two general components, enzyme I (EI) and histidine phosphocarrier protein (HPr), and of membrane-bound sugar specific permeases (enzymes II). Each enzyme II (EII) complex consists of one or two hydrophobic integral membrane domains (domains C and D) and two hydrophilic domains (domains A and B). EII complexes may exist as distinct proteins or as a single multidomain protein. The PTS catalyzes the uptake of carbohydrates and their conversion into their respective phosphoesters during transport. There are four successive phosphoryl transfers in the PTS. Initial autophosphorylation of EI, using PEP as a substrate, is followed by transfer of the phosphoryl group from EI to HPr. EIIA catalyzes the self-phosphoryl transfer from HPr after which the phosphoryl group is transferred to histidine or cysteine residues of EIIB. The sugar is transported through the membrane-bound EIIC and is phosphorylated by the appropriate sugar-specific EIIB.

Interactions and regulation (reference wiring, genes placed by orthology):
- ptsP activates Daura_25955 [ptsH] by phosphorylation.
- Daura_25955 [ptsH] activates Daura_25945 [cmtB]/Daura_25935 [mtlA] by phosphorylation.
- Daura_25945 [cmtB]/Daura_25935 [mtlA] is linked to D-Mannitol 1-phosphate (relation type not given).
- pfkB/Daura_24350 [fruK] is linked to beta-D-Fructose 1,6-bisphosphate (relation type not given).
- Mannitol is linked to Daura_25945 [cmtB]/Daura_25935 [mtlA] (relation type not given).

Genes:
- ptsP (Daura_25960): phosphoenolpyruvate--protein phosphotransferase [K08483; EC 2.7.3.9]
- Daura_25955: HPr family phosphocarrier protein [K02784]
- Daura_25945: PTS sugar transporter subunit IIA [K02798; EC 2.7.1.197]
- Daura_25935: PTS mannitol transporter subunit IICB [K02800; EC 2.7.1.197]
- Daura_24350: bifunctional hydroxymethylpyrimidine kinase/phosphomethylpyrimidine kinase [K00882; EC 2.7.1.56]
- pfkB (Daura_25930): 1-phosphofructokinase [K00882; EC 2.7.1.56]
